MapMan bin: Lipid metabolism > sphingolipid biosynthesis > sphingoid long-chain base phosphate phosphatase
Species: Brachypodium distachyon
Database: MapMan bin assignment (PLAZA 5.0)
Identifier: 5.4.9
Parent bin: Lipid metabolism > sphingolipid biosynthesis

Genes assigned to this bin (1):
- LOC100825084 (lipid phosphate phosphatase delta)
